Glyoxylate and dicarboxylate metabolism - Pseudomonas rhizophila
KEGG pathway prhz00630
Organism: Pseudomonas rhizophila (Prokaryotes > Bacteria > other Gammaproteobacteria > Pseudomonas)
Derived from the reference map by orthology, which does not show that the pathway is active here.
Class: Metabolism > Carbohydrate metabolism

Glyoxylate cycle (module M00012, partly present)
(1) Acetyl-CoA + Oxaloacetate <=> Citrate. Citrate + CoA <=> Acetyl-CoA + H2O + Oxaloacetate (R00351, EC 2.3.3.1, 2.3.3.5). Catalysed by citrate synthase: gltA (CRX69_06880), CRX69_21145; 2-methylcitrate synthase: CRX69_11385.
(2) Citrate <=> cis-Aconitate. Citrate <=> cis-Aconitate + H2O (R01325, EC 4.2.1.3). Catalysed by aconitate hydratase: acnA (CRX69_22240); aconitate hydratase 2 / 2-methylisocitrate dehydratase: acnB (CRX69_16035).
(3) cis-Aconitate <=> Isocitrate. Isocitrate <=> cis-Aconitate + H2O (R01900, EC 4.2.1.3). Catalysed by aconitate hydratase: acnA; aconitate hydratase 2 / 2-methylisocitrate dehydratase: acnB.
(4) Isocitrate => Glyoxylate. Isocitrate <=> Succinate + Glyoxylate (R00479, EC 4.1.3.1). Catalysed by isocitrate/methylisocitrate lyase: CRX69_15295.
(5) Acetyl-CoA + Glyoxylate <=> (S)-Malate. (S)-Malate + CoA <=> Acetyl-CoA + H2O + Glyoxylate (R00472, EC 2.3.3.9). Catalysed by malate synthase: CRX69_24110, CRX69_11300.
(6) (S)-Malate <=> Oxaloacetate. Reaction R00342. No gene is listed for this step.

Further reactions
Acetyl-CoA => Acetoacetyl-CoA. 2 Acetyl-CoA <=> CoA + Acetoacetyl-CoA (R00238, EC 2.3.1.9). Catalysed by acetyl-CoA C-acetyltransferase: CRX69_02735, CRX69_11180, CRX69_17700, CRX69_19010, CRX69_21210.
(R)-3-Hydroxybutanoyl-CoA => Crotonoyl-CoA. (R)-3-Hydroxybutanoyl-CoA <=> Crotonoyl-CoA + H2O (R03027, EC 4.2.1.55). Catalysed by 3-hydroxybutyryl-CoA dehydratase: CRX69_04665.
Propanoyl-CoA => (S)-Methylmalonyl-CoA. ATP + Propanoyl-CoA + HCO3- <=> ADP + Orthophosphate + (S)-Methylmalonyl-CoA (R01859, EC 6.4.1.3). Catalysed by acetyl-CoA/propionyl-CoA/long-chain acyl-CoA carboxylase, biotin carboxylase, biotin carboxyl carrier protein: CRX69_23415.
2-Phosphoglycolate => Glycolate. 2-Phosphoglycolate + H2O <=> Glycolate + Orthophosphate (R01334, EC 3.1.3.18). Catalysed by phosphoglycolate phosphatase: CRX69_23795, CRX69_26865, CRX69_10930.
Glycolate + Oxygen <=> Glyoxylate + Hydrogen peroxide (R00475, EC 1.1.3.15). Catalysed by glycolate dehydrogenase FAD-linked subunit: CRX69_11280; glycolate dehydrogenase FAD-binding subunit: CRX69_11285; glycolate dehydrogenase iron-sulfur subunit: CRX69_11290.
Hydrogen peroxide => Oxygen. 2 Hydrogen peroxide <=> Oxygen + 2 H2O (R00009, EC 1.11.1.6). Catalysed by catalase: CRX69_23250, CRX69_26455, CRX69_07085, CRX69_15025.
Glycine => L-Serine. 5,10-Methylenetetrahydrofolate + Glycine + H2O <=> Tetrahydrofolate + L-Serine (R00945, EC 2.1.2.1). Catalysed by glycine hydroxymethyltransferase: glyA (CRX69_23195), glyA (CRX69_24225).
Hydroxypyruvate => D-Glycerate. D-Glycerate + NAD+ <=> Hydroxypyruvate + NADH + H+ (R01388, EC 1.1.1.29, 1.1.1.81). Catalysed by glycerate dehydrogenase: CRX69_22360; glyoxylate/hydroxypyruvate/2-ketogluconate reductase: CRX69_08760; glyoxylate/hydroxypyruvate reductase: CRX69_20625.
Hydroxypyruvate => D-Glycerate. D-Glycerate + NADP+ <=> Hydroxypyruvate + NADPH + H+ (R01392, EC 1.1.1.79, 1.1.1.81). Catalysed by glyoxylate/hydroxypyruvate/2-ketogluconate reductase: CRX69_08760; glyoxylate/hydroxypyruvate reductase: CRX69_20625.
Glycine => Ammonia. Glycine + Tetrahydrofolate + NAD+ <=> 5,10-Methylenetetrahydrofolate + Ammonia + CO2 + NADH + H+ (R01221, EC 1.4.1.27). Catalysed by glycine cleavage system P protein (glycine dehydrogenase): gcvP (CRX69_10085); glycine cleavage system P protein (glycine dehydrogenase) subunit 1: CRX69_21745; glycine cleavage system P protein (glycine dehydrogenase) subunit 2: CRX69_21740; dihydrolipoyl dehydrogenase: lpdA (CRX69_26100), lpdA (CRX69_06915), lpdA (CRX69_20200); glycine cleavage system T protein (aminomethyltransferase): gcvT (CRX69_00720), gcvT (CRX69_10075); glycine cleavage system H protein: gcvH (CRX69_00725), gcvH (CRX69_10090).
Glyoxylate => 2-Hydroxy-3-oxopropanoate. 2 Glyoxylate <=> 2-Hydroxy-3-oxopropanoate + CO2 (R00013, EC 4.1.1.47). Catalysed by tartronate-semialdehyde synthase: CRX69_06830.
Formate <=> CO2. Formate + NAD+ <=> H+ + CO2 + NADH (R00519, EC 1.17.1.9). Catalysed by formate dehydrogenase major subunit: CRX69_15865; formate dehydrogenase iron-sulfur subunit: CRX69_15860; formate dehydrogenase subunit delta: CRX69_15870; formate dehydrogenase subunit gamma: CRX69_15855.
Glycolate <=> Glyoxylate. Glycolate + NADP+ <=> Glyoxylate + NADPH + H+ (R00465, EC 1.1.1.79). Catalysed by glyoxylate/hydroxypyruvate/2-ketogluconate reductase: CRX69_08760; glyoxylate/hydroxypyruvate reductase: CRX69_20625.
Glycolate => Glyoxylate. Glycolate + Acceptor <=> Glyoxylate + Reduced acceptor (R00476, EC 1.1.99.14). Catalysed by glycolate dehydrogenase FAD-linked subunit: CRX69_11280; glycolate dehydrogenase FAD-binding subunit: CRX69_11285; glycolate dehydrogenase iron-sulfur subunit: CRX69_11290.
Glycolate <=> Glyoxylate. Glycolate + NAD+ <=> Glyoxylate + NADH + H+ (R00717, EC 1.1.1.29). Catalysed by glycerate dehydrogenase: CRX69_22360.
L-Glutamate => L-Glutamine. ATP + L-Glutamate + Ammonia <=> ADP + Orthophosphate + L-Glutamine (R00253, EC 6.3.1.2). Catalysed by glutamine synthetase: glnA (CRX69_24825), CRX69_00820, CRX69_00830, CRX69_06010, CRX69_12000, CRX69_15120.
Hydroxypyruvate <=> 2-Hydroxy-3-oxopropanoate (R01394, EC 5.3.1.22). Catalysed by hydroxypyruvate isomerase: hyi (CRX69_06825), CRX69_21485.
D-Glycerate <=> 2-Hydroxy-3-oxopropanoate. D-Glycerate + NAD+ <=> 2-Hydroxy-3-oxopropanoate + NADH + H+ (R01745, EC 1.1.1.60). Catalysed by 2-hydroxy-3-oxopropionate reductase: CRX69_06820.
D-Glycerate <=> 2-Hydroxy-3-oxopropanoate. D-Glycerate + NADP+ <=> 2-Hydroxy-3-oxopropanoate + NADPH + H+ (R01747, EC 1.1.1.60). Catalysed by 2-hydroxy-3-oxopropionate reductase: CRX69_06820.
D-Glycerate => 2-Phospho-D-glycerate. D-Glycerate + ATP <=> 2-Phospho-D-glycerate + ADP (R08572, EC 2.7.1.165). Catalysed by glycerate 2-kinase: CRX69_20295; glycerate 2-kinase: CRX69_06815.
Acetate => Acetyl-CoA. ATP + Acetate + CoA <=> AMP + Diphosphate + Acetyl-CoA (R00235, EC 6.2.1.1). Catalysed by acetyl-CoA synthetase: acs (CRX69_22875), acs (CRX69_05850), CRX69_17710.
4-Hydroxy-2-oxoglutarate <=> Pyruvate + Glyoxylate (R00470, EC 4.1.3.42). Catalysed by 2-dehydro-3-deoxyphosphogluconate aldolase / (4S)-4-hydroxy-2-oxoglutarate aldolase: CRX69_04630.
N-Formylderivatives => Formate. Formamide + H2O <=> Formate + Ammonia (R00524, EC 3.5.1.49). Catalysed by formamidase: CRX69_21695.
N-Formylderivatives => Formate. N-Formyl-L-glutamate + H2O <=> Formate + L-Glutamate (R00525, EC 3.5.1.68). Catalysed by N-formylglutamate deformylase: hutG (CRX69_24705).
N-Formylderivatives => Formate. 10-Formyltetrahydrofolate + H2O <=> Formate + Tetrahydrofolate (R00944, EC 3.5.1.10). Catalysed by formyltetrahydrofolate deformylase: purU (CRX69_24200), purU (CRX69_09800).
meso-Tartaric acid <=> 2-Hydroxy-3-oxosuccinate. meso-Tartaric acid + NAD+ <=> 2-Hydroxy-3-oxosuccinate + NADH + H+ (R02545, EC 1.1.1.93). Catalysed by tartrate dehydrogenase/decarboxylase / D-malate dehydrogenase: CRX69_15680.
(R,R)-Tartaric acid <=> 2-Hydroxy-3-oxosuccinate. (R,R)-Tartaric acid + NAD+ <=> 2-Hydroxy-3-oxosuccinate + NADH + H+ (R06180, EC 1.1.1.93). Catalysed by tartrate dehydrogenase/decarboxylase / D-malate dehydrogenase: CRX69_15680.

Compounds on the reference map, across all species
Oxygen; CO2; Ammonia; Pyruvate; Acetyl-CoA; L-Glutamate; 2-Oxoglutarate; Hydrogen peroxide; Acetate; Oxaloacetate; Glycine; Succinate; Glyoxylate; Formate; L-Glutamine; L-Serine; Succinyl-CoA; Propanoyl-CoA; Glycerone phosphate; Butanoyl-CoA; (S)-Malate; Citrate; Glycolate; Hydroxypyruvate; 3-Phospho-D-glycerate; Oxalate; D-Glycerate; Glycolaldehyde; Isocitrate; Oxalyl-CoA; Acetoacetyl-CoA; cis-Aconitate; meso-Tartaric acid; 2-Phospho-D-glycerate; (S)-Methylmalonyl-CoA; Formyl-CoA; Crotonoyl-CoA; Pentanoyl-CoA; (R,R)-Tartaric acid; Dihydroxyfumarate; 2-Phosphoglycolate; 4-Hydroxy-2-oxoglutarate; 2-Hydroxy-3-oxopropanoate; D-Ribulose 1,5-bisphosphate; (R)-Methylmalonyl-CoA; Ethylene glycol; Mesaconate; 3-Ethylmalate; 3-Oxalomalate; 3-Propylmalate; Formyl phosphate; 2-Hydroxy-3-oxoadipate; 2-Hydroxy-3-oxosuccinate; trans-2,3-Epoxysuccinate; (R)-3-Hydroxybutanoyl-CoA; L-threo-3-Methylaspartate; L-Malyl-CoA; L-erythro-3-Methylmalyl-CoA; 2-Methylfumaryl-CoA; N-Formylderivatives; (2S)-Ethylmalonyl-CoA; (2S)-Methylsuccinyl-CoA; (2R)-Ethylmalonyl-CoA; D-Ribulose 1-phosphate

Modules complete in this genome
Glycine cleavage system (M00621)

Related pathways
Glycolysis / Gluconeogenesis; Citrate cycle (TCA cycle); Pentose phosphate pathway; Ascorbate and aldarate metabolism; Fatty acid degradation; Purine metabolism; Alanine, aspartate and glutamate metabolism; Glycine, serine and threonine metabolism; Pyruvate metabolism; Carbon fixation by Calvin cycle; Vitamin B6 metabolism; Nitrogen metabolism
